D-alanine biosynthesis in Streptomyces lasalocidi

Class: Amino-acid biosynthesis. Proteins placed by automatic annotation (unreviewed entries).

Sub-pathway: D-alanine from L-alanine
Step 1 of 1: alanine racemase (EC 5.1.1.1). Genes: alr (E4U91_20855, A0A4U5WNT1)
  L-alanine = D-alanine [RHEA:20249]
